Lelliottia_amnigena_S37_bc37_testmultiplegenomes (TheMEMOLab/SalmonMicrobialGenomeAtlas_SMGA): Arginine and proline metabolism
Organism: Lelliottia amnigena
36 reactions and 60 genes.

reaction | equation | compartment | EC | gene rule | PMID
5DOAN: 5-deoxyadenosine nuclosidase | 5-Deoxyadenosine + H2O => 5-deoxyribose + Adenine | cytosol | - | - | -
ACGK: acetylglutamate kinase | N-acetyl-L-glutamate(2-) + ATP => N-acetyl-L-gamma-glutamyl phosphate(3-) + ADP | cytosol | 2.7.2.8 | Lelliottia_amnigena_S37_bc37__testmultiplegenomes.RAST.CDS.1876 or Lelliottia_amnigena_S37_bc37__testmultiplegenomes.RAST.CDS.1877 | -
ACONMT: Trans-aconitate methyltransferase | trans-Aconitate + S-Adenosyl-L-methionine => E-3-carboxy-2-pentenedioate 6-methyl ester + S-Adenosyl-L-homocysteine | cytosol | 2.1.1.144 | Lelliottia_amnigena_S37_bc37__testmultiplegenomes.RAST.CDS.3608 | -
ACOTA: acetylornithine transaminase | N(2)-acetyl-L-ornithine + 2-Oxoglutarate <=> 2-acetamido-5-oxopentanoate + L-glutamate | cytosol | 2.6.1.11 | Lelliottia_amnigena_S37_bc37__testmultiplegenomes.RAST.CDS.2327 | -
GLU5K: glutamate 5-kinase | ATP + L-glutamate => ADP + L-Glutamate 5-phosphate | cytosol | 2.7.2.11 | Lelliottia_amnigena_S37_bc37__testmultiplegenomes.RAST.CDS.488 or Lelliottia_amnigena_S37_bc37__testmultiplegenomes.RAST.CDS.487 or Lelliottia_amnigena_S37_bc37__testmultiplegenomes.RAST.CDS.486 | -
G5SDr: Glutamate-5-semialdehyde dehydrogenase, reversible | L-Glutamate 5-phosphate + H+ + NADPH <=> L-Glutamate 5-semialdehyde + NADP+ + phosphate | cytosol | - | Lelliottia_amnigena_S37_bc37__testmultiplegenomes.RAST.CDS.483 or Lelliottia_amnigena_S37_bc37__testmultiplegenomes.RAST.CDS.484 or Lelliottia_amnigena_S37_bc37__testmultiplegenomes.RAST.CDS.485 | -
ADMDC: Adenosylmethionine Decarboxylase | S-Adenosyl-L-methionine + H+ => S-Adenosylmethioninamine + CO2 | cytosol | 4.1.1.50 | Lelliottia_amnigena_S37_bc37__testmultiplegenomes.RAST.CDS.655 | -
ALPHNH: allophanate hydrolase | Allophanate + H2O + 3 H+ => 2 CO2 + 2 Ammonium | cytosol | 3.5.1.54 | (Lelliottia_amnigena_S37_bc37__testmultiplegenomes.RAST.CDS.6244 or Lelliottia_amnigena_S37_bc37__testmultiplegenomes.RAST.CDS.6245) and Lelliottia_amnigena_S37_bc37__testmultiplegenomes.RAST.CDS.6246 | -
AMID: amidase | 4-Guanidinobutanamide + H2O => 4-Guanidinobutanoate + Ammonium | cytosol | 3.5.1.4 | Lelliottia_amnigena_S37_bc37__testmultiplegenomes.RAST.CDS.6155 or Lelliottia_amnigena_S37_bc37__testmultiplegenomes.RAST.CDS.6156 or Lelliottia_amnigena_S37_bc37__testmultiplegenomes.RAST.CDS.516 or Lelliottia_amnigena_S37_bc37__testmultiplegenomes.RAST.CDS.515 or Lelliottia_amnigena_S37_bc37__testmultiplegenomes.RAST.CDS.6154 | -
AMID2: amidase | H2O + 2-Phenylacetamide => Ammonium + phenylacetate | cytosol | 3.5.1.11, 3.5.1.4 | Lelliottia_amnigena_S37_bc37__testmultiplegenomes.RAST.CDS.516 or Lelliottia_amnigena_S37_bc37__testmultiplegenomes.RAST.CDS.515 or Lelliottia_amnigena_S37_bc37__testmultiplegenomes.RAST.CDS.6154 or Lelliottia_amnigena_S37_bc37__testmultiplegenomes.RAST.CDS.6155 or Lelliottia_amnigena_S37_bc37__testmultiplegenomes.RAST.CDS.6156 | -
AMID4: amidase | Acetamide + H2O => Acetate + Ammonium | cytosol | 3.5.1.4 | Lelliottia_amnigena_S37_bc37__testmultiplegenomes.RAST.CDS.515 or Lelliottia_amnigena_S37_bc37__testmultiplegenomes.RAST.CDS.6154 or Lelliottia_amnigena_S37_bc37__testmultiplegenomes.RAST.CDS.516 or Lelliottia_amnigena_S37_bc37__testmultiplegenomes.RAST.CDS.6156 or Lelliottia_amnigena_S37_bc37__testmultiplegenomes.RAST.CDS.6155 | -
AMID5: amidase | Acrylamide + H2O => acrylate + Ammonium | cytosol | 3.5.1.4 | Lelliottia_amnigena_S37_bc37__testmultiplegenomes.RAST.CDS.6154 or Lelliottia_amnigena_S37_bc37__testmultiplegenomes.RAST.CDS.515 or Lelliottia_amnigena_S37_bc37__testmultiplegenomes.RAST.CDS.516 or Lelliottia_amnigena_S37_bc37__testmultiplegenomes.RAST.CDS.6155 or Lelliottia_amnigena_S37_bc37__testmultiplegenomes.RAST.CDS.6156 | -
ARGDA: Arginine deiminase | L-arginine + H2O => L-citrulline + Ammonium | cytosol | - | Lelliottia_amnigena_S37_bc37__testmultiplegenomes.RAST.CDS.1013 | -
ARGDC: arginine decarboxylase | L-arginine + H+ => agmatinium(2+) + CO2 | cytosol | 4.1.1.19 | Lelliottia_amnigena_S37_bc37__testmultiplegenomes.RAST.CDS.5865 | -
AGMT: agmatinase | agmatinium(2+) + H2O => Putrescine + Urea | cytosol | 3.5.3.11 | Lelliottia_amnigena_S37_bc37__testmultiplegenomes.RAST.CDS.5864 | -
PTRCTA: Putrescine Transaminase | 2-Oxoglutarate + Putrescine => 4-Aminobutanal + L-glutamate | cytosol | 2.6.1.29, 2.6.1.82 | Lelliottia_amnigena_S37_bc37__testmultiplegenomes.RAST.CDS.2745 | -
UREA: urease | H2O + 2 H+ + Urea => CO2 + 2 Ammonium | cytosol | 3.5.1.5 | ((Lelliottia_amnigena_S37_bc37__testmultiplegenomes.RAST.CDS.6106 or Lelliottia_amnigena_S37_bc37__testmultiplegenomes.RAST.CDS.6107) and (Lelliottia_amnigena_S37_bc37__testmultiplegenomes.RAST.CDS.6120 or Lelliottia_amnigena_S37_bc37__testmultiplegenomes.RAST.CDS.6123 or Lelliottia_amnigena_S37_bc37__testmultiplegenomes.RAST.CDS.6121) and (Lelliottia_amnigena_S37_bc37__testmultiplegenomes.RAST.CDS.6118 or Lelliottia_amnigena_S37_bc37__testmultiplegenomes.RAST.CDS.6119) and (Lelliottia_amnigena_S37_bc37__testmultiplegenomes.RAST.CDS.6117 or Lelliottia_amnigena_S37_bc37__testmultiplegenomes.RAST.CDS.6116)) or ((Lelliottia_amnigena_S37_bc37__testmultiplegenomes.RAST.CDS.6111 or Lelliottia_amnigena_S37_bc37__testmultiplegenomes.RAST.CDS.6115 or Lelliottia_amnigena_S37_bc37__testmultiplegenomes.RAST.CDS.6109 or Lelliottia_amnigena_S37_bc37__testmultiplegenomes.RAST.CDS.6113 or Lelliottia_amnigena_S37_bc37__testmultiplegenomes.RAST.CDS.6114 or Lelliottia_amnigena_S37_bc37__testmultiplegenomes.RAST.CDS.6110) and Lelliottia_amnigena_S37_bc37__testmultiplegenomes.RAST.CDS.6108) | -
AST: Arginine succinyltransferase | L-arginine + Succinyl-CoA => CoA + H+ + N2-Succinyl-L-arginine | cytosol | 2.3.1.109 | Lelliottia_amnigena_S37_bc37__testmultiplegenomes.RAST.CDS.2916 or Lelliottia_amnigena_S37_bc37__testmultiplegenomes.RAST.CDS.2915 | -
SADH: Succinylarginine dihydrolase | 2 H2O + 2 H+ + N2-Succinyl-L-arginine => CO2 + 2 Ammonium + N2-Succinyl-L-ornithine | cytosol | 3.5.3.23 | Lelliottia_amnigena_S37_bc37__testmultiplegenomes.RAST.CDS.2918 | -
SOTA: Succinylornithine transaminase | 2-Oxoglutarate + N2-Succinyl-L-ornithine => L-glutamate + N2-Succinyl-L-glutamate 5-semialdehyde | cytosol | 2.6.1.81 | Lelliottia_amnigena_S37_bc37__testmultiplegenomes.RAST.CDS.2914 | -
SGSAD: Succinylglutamic semialdehyde dehydrogenase | H2O + NAD+ + N2-Succinyl-L-glutamate 5-semialdehyde => 2 H+ + NADH + N2-Succinyl-L-glutamate | cytosol | 1.2.1.71 | Lelliottia_amnigena_S37_bc37__testmultiplegenomes.RAST.CDS.2917 | -
SGDS: Succinylglutamate desuccinylase | H2O + N2-Succinyl-L-glutamate => L-glutamate + Succinate | cytosol | 3.5.1.96 | Lelliottia_amnigena_S37_bc37__testmultiplegenomes.RAST.CDS.2920 or Lelliottia_amnigena_S37_bc37__testmultiplegenomes.RAST.CDS.2919 | -
CBMKr: Carbamate kinase | ATP + CO2 + Ammonium <=> ADP + Carbamoyl phosphate + 2 H+ | cytosol | 2.7.2.2 | Lelliottia_amnigena_S37_bc37__testmultiplegenomes.RAST.CDS.1015 or Lelliottia_amnigena_S37_bc37__testmultiplegenomes.RAST.CDS.1014 | -
CRTNIH: Creatinine iminohydrolase | creatinine + H2O + H+ <=> N-Methylhydantoin + Ammonium | cytosol | - | Lelliottia_amnigena_S37_bc37__testmultiplegenomes.RAST.CDS.2319 or Lelliottia_amnigena_S37_bc37__testmultiplegenomes.RAST.CDS.2320 | -
DDPGA: 2-dehydro-3-deoxy-phosphogluconate aldolase | 4-hydroxy-2-oxoglutarate(2-) <=> glyoxylate + Pyruvate | cytosol | 4.1.3.16, 4.1.3.42 | Lelliottia_amnigena_S37_bc37__testmultiplegenomes.RAST.CDS.4370 and Lelliottia_amnigena_S37_bc37__testmultiplegenomes.RAST.CDS.4370 | -
MTAN: methylthioadenosine nucleosidase | 5-Methylthioadenosine + H2O => 5-Methylthio-D-ribose + Adenine | cytosol | 3.2.2.16, 3.2.2.9 | Lelliottia_amnigena_S37_bc37__testmultiplegenomes.RAST.CDS.608 and Lelliottia_amnigena_S37_bc37__testmultiplegenomes.RAST.CDS.608 | -
MTRK: 5-methylthioribose kinase | 5-Methylthio-D-ribose + ATP => 5-Methylthio-5-deoxy-D-ribose 1-phosphate + ADP + H+ | cytosol | 2.7.1.100 | Lelliottia_amnigena_S37_bc37__testmultiplegenomes.RAST.CDS.26 | -
MTRI: 5-Methylthioribose-1-Phosphate Isomerase | 5-Methylthio-5-deoxy-D-ribose 1-phosphate <=> 5-Methylthio-5-deoxy-D-ribulose 1-phosphate | cytosol | 5.3.1.23 | Lelliottia_amnigena_S37_bc37__testmultiplegenomes.RAST.CDS.25 | -
MDRPD: 5-Methylthio-5-Deoxy-D-Ribulose 1-Phosphate Dehydratase | 5-Methylthio-5-deoxy-D-ribulose 1-phosphate => 2,3-diketo-5-methylthio-1-phosphopentane + H2O | cytosol | 4.2.1.109 | Lelliottia_amnigena_S37_bc37__testmultiplegenomes.RAST.CDS.20 | -
P5CRyr: L-ProlineNADP+ 5-oxidoreductase | NADP+ + L-proline <=> 1-Pyrroline-5-carboxylate + 2 H+ + NADPH | cytosol | - | Lelliottia_amnigena_S37_bc37__testmultiplegenomes.RAST.CDS.427 | -
PRO1x: L-ProlineNAD+ 5-Oxidoreductase | NAD+ + L-proline => 1-Pyrroline-5-carboxylate + 2 H+ + NADH | cytosol | 1.5.1.2, 1.5.99.8 | Lelliottia_amnigena_S37_bc37__testmultiplegenomes.RAST.CDS.427 | -
PROD2: Proline Dehydrogenase | FAD + L-proline => 1-Pyrroline-5-carboxylate + FADH2 + H+ | cytosol | 1.5.-.-, 1.5.99.8 | Lelliottia_amnigena_S37_bc37__testmultiplegenomes.RAST.CDS.6699 | -
GSPMDA: Glutathionylspermidine amidase | Glutathionylspermidine + H2O => Reduced glutathione + Spermidine | cytosol | 3.5.1.-, 3.5.1.78 | Lelliottia_amnigena_S37_bc37__testmultiplegenomes.RAST.CDS.5962 or Lelliottia_amnigena_S37_bc37__testmultiplegenomes.RAST.CDS.5963 | -
GSPMDS: Glutathionylspermidine synthetase | ATP + Reduced glutathione + Spermidine => ADP + Glutathionylspermidine + H+ + phosphate | cytosol | 6.3.1.8, 6.3.1.9 | Lelliottia_amnigena_S37_bc37__testmultiplegenomes.RAST.CDS.5962 or Lelliottia_amnigena_S37_bc37__testmultiplegenomes.RAST.CDS.5963 | -
SPMDAT1: Spermidine acetyltransferase | Acetyl-CoA + Spermidine => N(1)-acetylspermidinium(2+) + CoA + H+ | cytosol | 2.3.1.57 | Lelliottia_amnigena_S37_bc37__testmultiplegenomes.RAST.CDS.3415 | -
SPMDAT2: Spermidine acetyltransferase (N8) | Acetyl-CoA + Spermidine => CoA + H+ + N(8)-acetylspermidinium(2+) | cytosol | 2.3.1.57, 2.6.1.29 | Lelliottia_amnigena_S37_bc37__testmultiplegenomes.RAST.CDS.3415 | -

Genes: Lelliottia_amnigena_S37_bc37__testmultiplegenomes.RAST.CDS.1876, Lelliottia_amnigena_S37_bc37__testmultiplegenomes.RAST.CDS.1877, Lelliottia_amnigena_S37_bc37__testmultiplegenomes.RAST.CDS.3608, Lelliottia_amnigena_S37_bc37__testmultiplegenomes.RAST.CDS.2327, Lelliottia_amnigena_S37_bc37__testmultiplegenomes.RAST.CDS.655, Lelliottia_amnigena_S37_bc37__testmultiplegenomes.RAST.CDS.5864, Lelliottia_amnigena_S37_bc37__testmultiplegenomes.RAST.CDS.6244, Lelliottia_amnigena_S37_bc37__testmultiplegenomes.RAST.CDS.6245, Lelliottia_amnigena_S37_bc37__testmultiplegenomes.RAST.CDS.6246, Lelliottia_amnigena_S37_bc37__testmultiplegenomes.RAST.CDS.6155, Lelliottia_amnigena_S37_bc37__testmultiplegenomes.RAST.CDS.6156, Lelliottia_amnigena_S37_bc37__testmultiplegenomes.RAST.CDS.516, Lelliottia_amnigena_S37_bc37__testmultiplegenomes.RAST.CDS.515, Lelliottia_amnigena_S37_bc37__testmultiplegenomes.RAST.CDS.6154, Lelliottia_amnigena_S37_bc37__testmultiplegenomes.RAST.CDS.1013, Lelliottia_amnigena_S37_bc37__testmultiplegenomes.RAST.CDS.5865, Lelliottia_amnigena_S37_bc37__testmultiplegenomes.RAST.CDS.2916, Lelliottia_amnigena_S37_bc37__testmultiplegenomes.RAST.CDS.2915, Lelliottia_amnigena_S37_bc37__testmultiplegenomes.RAST.CDS.1015, Lelliottia_amnigena_S37_bc37__testmultiplegenomes.RAST.CDS.1014, Lelliottia_amnigena_S37_bc37__testmultiplegenomes.RAST.CDS.2319, Lelliottia_amnigena_S37_bc37__testmultiplegenomes.RAST.CDS.2320, Lelliottia_amnigena_S37_bc37__testmultiplegenomes.RAST.CDS.4370, Lelliottia_amnigena_S37_bc37__testmultiplegenomes.RAST.CDS.483, Lelliottia_amnigena_S37_bc37__testmultiplegenomes.RAST.CDS.484, Lelliottia_amnigena_S37_bc37__testmultiplegenomes.RAST.CDS.485, Lelliottia_amnigena_S37_bc37__testmultiplegenomes.RAST.CDS.488, Lelliottia_amnigena_S37_bc37__testmultiplegenomes.RAST.CDS.487, Lelliottia_amnigena_S37_bc37__testmultiplegenomes.RAST.CDS.486, Lelliottia_amnigena_S37_bc37__testmultiplegenomes.RAST.CDS.5962, Lelliottia_amnigena_S37_bc37__testmultiplegenomes.RAST.CDS.5963, Lelliottia_amnigena_S37_bc37__testmultiplegenomes.RAST.CDS.20, Lelliottia_amnigena_S37_bc37__testmultiplegenomes.RAST.CDS.608, Lelliottia_amnigena_S37_bc37__testmultiplegenomes.RAST.CDS.25, Lelliottia_amnigena_S37_bc37__testmultiplegenomes.RAST.CDS.26, Lelliottia_amnigena_S37_bc37__testmultiplegenomes.RAST.CDS.427, Lelliottia_amnigena_S37_bc37__testmultiplegenomes.RAST.CDS.6699, Lelliottia_amnigena_S37_bc37__testmultiplegenomes.RAST.CDS.2745, Lelliottia_amnigena_S37_bc37__testmultiplegenomes.RAST.CDS.2918, Lelliottia_amnigena_S37_bc37__testmultiplegenomes.RAST.CDS.2920, Lelliottia_amnigena_S37_bc37__testmultiplegenomes.RAST.CDS.2919, Lelliottia_amnigena_S37_bc37__testmultiplegenomes.RAST.CDS.2917, Lelliottia_amnigena_S37_bc37__testmultiplegenomes.RAST.CDS.2914, Lelliottia_amnigena_S37_bc37__testmultiplegenomes.RAST.CDS.3415, Lelliottia_amnigena_S37_bc37__testmultiplegenomes.RAST.CDS.6106, Lelliottia_amnigena_S37_bc37__testmultiplegenomes.RAST.CDS.6107, Lelliottia_amnigena_S37_bc37__testmultiplegenomes.RAST.CDS.6120, Lelliottia_amnigena_S37_bc37__testmultiplegenomes.RAST.CDS.6123, Lelliottia_amnigena_S37_bc37__testmultiplegenomes.RAST.CDS.6121, Lelliottia_amnigena_S37_bc37__testmultiplegenomes.RAST.CDS.6118, Lelliottia_amnigena_S37_bc37__testmultiplegenomes.RAST.CDS.6119, Lelliottia_amnigena_S37_bc37__testmultiplegenomes.RAST.CDS.6117, Lelliottia_amnigena_S37_bc37__testmultiplegenomes.RAST.CDS.6116, Lelliottia_amnigena_S37_bc37__testmultiplegenomes.RAST.CDS.6111, Lelliottia_amnigena_S37_bc37__testmultiplegenomes.RAST.CDS.6115, Lelliottia_amnigena_S37_bc37__testmultiplegenomes.RAST.CDS.6109, Lelliottia_amnigena_S37_bc37__testmultiplegenomes.RAST.CDS.6113, Lelliottia_amnigena_S37_bc37__testmultiplegenomes.RAST.CDS.6114, Lelliottia_amnigena_S37_bc37__testmultiplegenomes.RAST.CDS.6110, Lelliottia_amnigena_S37_bc37__testmultiplegenomes.RAST.CDS.6108